Caffeine metabolism - Hippocampus comes (tiger tail seahorse)
KEGG pathway hcq00232
Organism: Hippocampus comes (tiger tail seahorse) (Eukaryotes > Animals > Fishes > other Teleostei)
Genes are placed on KEGG's reference pathway by orthology. The organism may not use every step.
Class: Metabolism > Biosynthesis of other secondary metabolites

## Reactions
* 1-Methylxanthine => 1-Methyluric acid. 1-Methylxanthine + H2O + Oxygen <=> 1-Methyluric acid + Hydrogen peroxide (R07942, EC 1.17.3.2). Catalysed by xanthine dehydrogenase/oxidase: xdh (109510392).
* 1,3,7-Trimethyluric acid => 3,6,8-Trimethylallantoin. 1,3,7-Trimethyluric acid + Oxygen + 2 H2O <=> 3,6,8-Trimethylallantoin + CO2 + Hydrogen peroxide (R07981, EC 1.7.3.3). Catalysed by urate oxidase: uox (109522038).
* 1,7-Dimethylxanthine <=> 5-Acetylamino-6-formylamino-3-methyluracil (R07940, EC 2.3.1.5). Catalysed by arylamine N-acetyltransferase: 109514002.
* 1,7-Dimethylxanthine => 1,7-Dimethyluric acid. 1,7-Dimethylxanthine + Oxygen + H2O <=> 1,7-Dimethyluric acid + Hydrogen peroxide (R07977, EC 1.17.3.2). Catalysed by xanthine dehydrogenase/oxidase: xdh.
* Theobromine => 3,7-Dimethyluric acid. Theobromine + H2O + Oxygen <=> 3,7-Dimethyluric acid + Hydrogen peroxide (R07978, EC 1.17.3.2). Catalysed by xanthine dehydrogenase/oxidase: xdh.
* 7-Methylxanthine => 7-Methyluric acid. 7-Methylxanthine + Oxygen + H2O <=> 7-Methyluric acid + Hydrogen peroxide (R07979, EC 1.17.3.2). Catalysed by xanthine dehydrogenase/oxidase: xdh.
